Cell wall organisation > hemicellulose > heteromannan > biosynthesis
Lonicera japonica, MapMan bin assignment (PLAZA 5.0)

Identifier: 21.2.3.1
Parent bin: Cell wall organisation > hemicellulose > heteromannan
Child terms with annotated genes: Cell wall organisation > hemicellulose > heteromannan > biosynthesis > mannan synthase activities (11); Cell wall organisation > hemicellulose > heteromannan > biosynthesis > mannan biosynthesis accessory protein (2); Cell wall organisation > hemicellulose > heteromannan > biosynthesis > galactoglucomannan galactosyltransferase (MUCI10) (3)

Cell wall organisation > hemicellulose > heteromannan > biosynthesis > mannan synthase activities (11):
Lj1A21T73 Lj2A128T37 Lj2A230T64 Lj2A995T22 Lj2C27T11 Lj3C887T8 Lj3C986T7 Lj5A170T101 Lj6C615T18 Lj8A314T32 Lj8A317T44

Cell wall organisation > hemicellulose > heteromannan > biosynthesis > mannan biosynthesis accessory protein (2):
Lj5A24T53, Lj9A541T93

Cell wall organisation > hemicellulose > heteromannan > biosynthesis > galactoglucomannan galactosyltransferase (MUCI10) (3):
Lj4A163T75, Lj7A109T44, Lju41C28T20
